Organism: Daucus carota
Source: PlantRegMap (part 2 of 2)
Method: promoter scan with the factor's binding motif, no further support

Genes with the motif in their promoter, continued:
DCAR_016385, DCAR_016411, DCAR_016433, DCAR_016438, DCAR_016446, DCAR_016455, DCAR_016458, DCAR_016459, DCAR_016483, DCAR_016484, DCAR_016495, DCAR_016496, DCAR_016514, DCAR_016515, DCAR_016516, DCAR_016524, DCAR_016543, DCAR_016576, DCAR_016579, DCAR_016580, DCAR_016603, DCAR_016620, DCAR_016651, DCAR_016653, DCAR_016656,
DCAR_016661, DCAR_016669, DCAR_016671, DCAR_016684, DCAR_016695, DCAR_016698, DCAR_016702, DCAR_016704, DCAR_016713, DCAR_016715, DCAR_016716, DCAR_016722, DCAR_016731, DCAR_016736, DCAR_016741, DCAR_016743, DCAR_016744, DCAR_016751, DCAR_016779, DCAR_016793, DCAR_016798, DCAR_016801, DCAR_016809, DCAR_016818, DCAR_016825,
DCAR_016828, DCAR_016829, DCAR_016837, DCAR_016838, DCAR_016840, DCAR_016848, DCAR_016853, DCAR_016854, DCAR_016855, DCAR_016876, DCAR_016887, DCAR_016906, DCAR_016910, DCAR_016929, DCAR_016933, DCAR_016938, DCAR_016941, DCAR_016960, DCAR_016978, DCAR_016980, DCAR_016981, DCAR_016982, DCAR_016987, DCAR_016990, DCAR_016996,
DCAR_016998, DCAR_017000, DCAR_017006, DCAR_017048, DCAR_017053, DCAR_017056, DCAR_017060, DCAR_017068, DCAR_017069, DCAR_017078, DCAR_017095, DCAR_017111, DCAR_017117, DCAR_017121, DCAR_017134, DCAR_017144, DCAR_017156, DCAR_017178, DCAR_017180, DCAR_017181, DCAR_017204, DCAR_017224, DCAR_017238, DCAR_017245, DCAR_017247,
DCAR_017258, DCAR_017281, DCAR_017285, DCAR_017287, DCAR_017290, DCAR_017304, DCAR_017309, DCAR_017311, DCAR_017312, DCAR_017313, DCAR_017327, DCAR_017328, DCAR_017331, DCAR_017341, DCAR_017357, DCAR_017365, DCAR_017382, DCAR_017391, DCAR_017392, DCAR_017412, DCAR_017417, DCAR_017493, DCAR_017502, DCAR_017504, DCAR_017509,
DCAR_017510, DCAR_017567, DCAR_017573, DCAR_017599, DCAR_017610, DCAR_017614, DCAR_017615, DCAR_017621, DCAR_017634, DCAR_017637, DCAR_017675, DCAR_017678, DCAR_017694, DCAR_017706, DCAR_017709, DCAR_017713, DCAR_017716, DCAR_017718, DCAR_017723, DCAR_017724, DCAR_017726, DCAR_017749, DCAR_017761, DCAR_017769, DCAR_017783,
DCAR_017799, DCAR_017806, DCAR_017810, DCAR_017818, DCAR_017824, DCAR_017825, DCAR_017828, DCAR_017831, DCAR_017837, DCAR_017838, DCAR_017839, DCAR_017855, DCAR_017862, DCAR_017871, DCAR_017892, DCAR_017893, DCAR_017915, DCAR_017922, DCAR_017934, DCAR_017938, DCAR_017946, DCAR_017947, DCAR_017970, DCAR_017974, DCAR_017989,
DCAR_018008, DCAR_018011, DCAR_018016, DCAR_018038, DCAR_018042, DCAR_018043, DCAR_018061, DCAR_018064, DCAR_018075, DCAR_018091, DCAR_018093, DCAR_018094, DCAR_018095, DCAR_018096, DCAR_018103, DCAR_018118, DCAR_018120, DCAR_018125, DCAR_018160, DCAR_018162, DCAR_018186, DCAR_018191, DCAR_018210, DCAR_018219, DCAR_018220,
DCAR_018221, DCAR_018234, DCAR_018250, DCAR_018257, DCAR_018279, DCAR_018293, DCAR_018301, DCAR_018302, DCAR_018304, DCAR_018306, DCAR_018311, DCAR_018316, DCAR_018317, DCAR_018324, DCAR_018325, DCAR_018336, DCAR_018337, DCAR_018370, DCAR_018374, DCAR_018377, DCAR_018385, DCAR_018403, DCAR_018407, DCAR_018417, DCAR_018420,
DCAR_018426, DCAR_018443, DCAR_018449, DCAR_018465, DCAR_018471, DCAR_018494, DCAR_018500, DCAR_018507, DCAR_018534, DCAR_018544, DCAR_018555, DCAR_018573, DCAR_018574, DCAR_018583, DCAR_018586, DCAR_018590, DCAR_018600, DCAR_018601, DCAR_018603, DCAR_018620, DCAR_018628, DCAR_018631, DCAR_018635, DCAR_018637, DCAR_018645,
DCAR_018668, DCAR_018673, DCAR_018674, DCAR_018683, DCAR_018692, DCAR_018711, DCAR_018750, DCAR_018752, DCAR_018754, DCAR_018770, DCAR_018781, DCAR_018789, DCAR_018790, DCAR_018792, DCAR_018815, DCAR_018823, DCAR_018825, DCAR_018826, DCAR_018832, DCAR_018835, DCAR_018870, DCAR_018873, DCAR_018878, DCAR_018883, DCAR_018893,
DCAR_018897, DCAR_018899, DCAR_018914, DCAR_018920, DCAR_018923, DCAR_018926, DCAR_018939, DCAR_018950, DCAR_018952, DCAR_018977, DCAR_018987, DCAR_019000, DCAR_019003, DCAR_019006, DCAR_019029, DCAR_019047, DCAR_019055, DCAR_019066, DCAR_019070, DCAR_019086, DCAR_019087, DCAR_019130, DCAR_019145, DCAR_019157, DCAR_019159,
DCAR_019173, DCAR_019217, DCAR_019242, DCAR_019256, DCAR_019284, DCAR_019302, DCAR_019303, DCAR_019307, DCAR_019314, DCAR_019317, DCAR_019320, DCAR_019323, DCAR_019344, DCAR_019364, DCAR_019378, DCAR_019382, DCAR_019403, DCAR_019405, DCAR_019406, DCAR_019423, DCAR_019430, DCAR_019434, DCAR_019442, DCAR_019445, DCAR_019451,
DCAR_019454, DCAR_019457, DCAR_019466, DCAR_019468, DCAR_019473, DCAR_019491, DCAR_019493, DCAR_019495, DCAR_019499, DCAR_019509, DCAR_019514, DCAR_019523, DCAR_019525, DCAR_019528, DCAR_019537, DCAR_019548, DCAR_019549, DCAR_019558, DCAR_019576, DCAR_019585, DCAR_019604, DCAR_019605, DCAR_019662, DCAR_019672, DCAR_019677,
DCAR_019679, DCAR_019685, DCAR_019687, DCAR_019707, DCAR_019721, DCAR_019736, DCAR_019737, DCAR_019740, DCAR_019753, DCAR_019765, DCAR_019777, DCAR_019778, DCAR_019779, DCAR_019787, DCAR_019791, DCAR_019792, DCAR_019802, DCAR_019806, DCAR_019810, DCAR_019814, DCAR_019821, DCAR_019826, DCAR_019830, DCAR_019842, DCAR_019843,
DCAR_019856, DCAR_019870, DCAR_019887, DCAR_019888, DCAR_019902, DCAR_019913, DCAR_019923, DCAR_019925, DCAR_019968, DCAR_019998, DCAR_020007, DCAR_020049, DCAR_020058, DCAR_020070, DCAR_020072, DCAR_020075, DCAR_020080, DCAR_020081, DCAR_020083, DCAR_020091, DCAR_020099, DCAR_020100, DCAR_020124, DCAR_020125, DCAR_020138,
DCAR_020154, DCAR_020169, DCAR_020171, DCAR_020191, DCAR_020203, DCAR_020212, DCAR_020218, DCAR_020228, DCAR_020236, DCAR_020243, DCAR_020261, DCAR_020269, DCAR_020275, DCAR_020276, DCAR_020279, DCAR_020285, DCAR_020289, DCAR_020294, DCAR_020301, DCAR_020335, DCAR_020338, DCAR_020339, DCAR_020345, DCAR_020350, DCAR_020352,
DCAR_020359, DCAR_020383, DCAR_020393, DCAR_020400, DCAR_020436, DCAR_020437, DCAR_020439, DCAR_020444, DCAR_020470, DCAR_020475, DCAR_020485, DCAR_020496, DCAR_020499, DCAR_020503, DCAR_020508, DCAR_020513, DCAR_020562, DCAR_020572, DCAR_020590, DCAR_020592, DCAR_020595, DCAR_020613, DCAR_020619, DCAR_020622, DCAR_020643,
DCAR_020650, DCAR_020655, DCAR_020661, DCAR_020692, DCAR_020695, DCAR_020702, DCAR_020709, DCAR_020714, DCAR_020719, DCAR_020720, DCAR_020737, DCAR_020750, DCAR_020754, DCAR_020755, DCAR_020776, DCAR_020795, DCAR_020796, DCAR_020804, DCAR_020832, DCAR_020857, DCAR_020876, DCAR_020877, DCAR_020882, DCAR_020883, DCAR_020885,
DCAR_020899, DCAR_020908, DCAR_020922, DCAR_020929, DCAR_020931, DCAR_020940, DCAR_020967, DCAR_020968, DCAR_020970, DCAR_020976, DCAR_020990, DCAR_020994, DCAR_021051, DCAR_021055, DCAR_021057, DCAR_021063, DCAR_021067, DCAR_021069, DCAR_021074, DCAR_021094, DCAR_021111, DCAR_021135, DCAR_021136, DCAR_021137, DCAR_021139,
DCAR_021141, DCAR_021157, DCAR_021163, DCAR_021208, DCAR_021228, DCAR_021233, DCAR_021239, DCAR_021242, DCAR_021245, DCAR_021253, DCAR_021254, DCAR_021261, DCAR_021264, DCAR_021266, DCAR_021270, DCAR_021299, DCAR_021316, DCAR_021336, DCAR_021349, DCAR_021355, DCAR_021358, DCAR_021370, DCAR_021388, DCAR_021391, DCAR_021395,
DCAR_021412, DCAR_021432, DCAR_021434, DCAR_021435, DCAR_021439, DCAR_021477, DCAR_021478, DCAR_021495, DCAR_021506, DCAR_021518, DCAR_021520, DCAR_021530, DCAR_021536, DCAR_021537, DCAR_021543, DCAR_021549, DCAR_021553, DCAR_021555, DCAR_021561, DCAR_021583, DCAR_021584, DCAR_021589, DCAR_021592, DCAR_021599, DCAR_021601,
DCAR_021603, DCAR_021619, DCAR_021626, DCAR_021639, DCAR_021647, DCAR_021664, DCAR_021677, DCAR_021708, DCAR_021710, DCAR_021717, DCAR_021734, DCAR_021744, DCAR_021745, DCAR_021746, DCAR_021762, DCAR_021767, DCAR_021771, DCAR_021774, DCAR_021776, DCAR_021782, DCAR_021791, DCAR_021792, DCAR_021800, DCAR_021807, DCAR_021808,
DCAR_021818, DCAR_021821, DCAR_021823, DCAR_021847, DCAR_021859, DCAR_021888, DCAR_021894, DCAR_021904, DCAR_021907, DCAR_021938, DCAR_021949, DCAR_021969, DCAR_021970, DCAR_021988, DCAR_021993, DCAR_021994, DCAR_021995, DCAR_022003, DCAR_022004, DCAR_022010, DCAR_022012, DCAR_022035, DCAR_022052, DCAR_022059, DCAR_022078,
DCAR_022082, DCAR_022085, DCAR_022089, DCAR_022092, DCAR_022093, DCAR_022115, DCAR_022127, DCAR_022133, DCAR_022138, DCAR_022139, DCAR_022143, DCAR_022151, DCAR_022152, DCAR_022153, DCAR_022167, DCAR_022170, DCAR_022172, DCAR_022183, DCAR_022194, DCAR_022195, DCAR_022196, DCAR_022198, DCAR_022200, DCAR_022201, DCAR_022203,
DCAR_022205, DCAR_022207, DCAR_022209, DCAR_022211, DCAR_022213, DCAR_022215, DCAR_022217, DCAR_022218, DCAR_022220, DCAR_022222, DCAR_022224, DCAR_022232, DCAR_022240, DCAR_022242, DCAR_022243, DCAR_022254, DCAR_022281, DCAR_022368, DCAR_022369, DCAR_022370, DCAR_022424, DCAR_022425, DCAR_022443, DCAR_022480, DCAR_022499,
DCAR_022502, DCAR_022510, DCAR_022516, DCAR_022527, DCAR_022529, DCAR_022555, DCAR_022572, DCAR_022577, DCAR_022578, DCAR_022598, DCAR_022602, DCAR_022609, DCAR_022611, DCAR_022623, DCAR_022625, DCAR_022628, DCAR_022641, DCAR_022651, DCAR_022660, DCAR_022665, DCAR_022666, DCAR_022669, DCAR_022674, DCAR_022682, DCAR_022683,
DCAR_022690, DCAR_022693, DCAR_022695, DCAR_022709, DCAR_022710, DCAR_022718, DCAR_022722, DCAR_022733, DCAR_022738, DCAR_022739, DCAR_022749, DCAR_022766, DCAR_022779, DCAR_022787, DCAR_022789, DCAR_022794, DCAR_022808, DCAR_022811, DCAR_022816, DCAR_022821, DCAR_022826, DCAR_022831, DCAR_022852, DCAR_022880, DCAR_022885,
DCAR_022899, DCAR_022900, DCAR_022902, DCAR_022909, DCAR_022917, DCAR_022919, DCAR_022925, DCAR_022933, DCAR_022938, DCAR_022939, DCAR_022946, DCAR_022960, DCAR_022970, DCAR_022983, DCAR_022991, DCAR_023008, DCAR_023010, DCAR_023011, DCAR_023017, DCAR_023019, DCAR_023020, DCAR_023034, DCAR_023041, DCAR_023048, DCAR_023055,
DCAR_023071, DCAR_023079, DCAR_023110, DCAR_023128, DCAR_023150, DCAR_023154, DCAR_023163, DCAR_023172, DCAR_023173, DCAR_023183, DCAR_023214, DCAR_023228, DCAR_023245, DCAR_023260, DCAR_023269, DCAR_023275, DCAR_023292, DCAR_023293, DCAR_023296, DCAR_023307, DCAR_023314, DCAR_023329, DCAR_023337, DCAR_023384, DCAR_023401,
DCAR_023408, DCAR_023411, DCAR_023447, DCAR_023456, DCAR_023463, DCAR_023465, DCAR_023468, DCAR_023480, DCAR_023484, DCAR_023487, DCAR_023495, DCAR_023506, DCAR_023510, DCAR_023521, DCAR_023522, DCAR_023525, DCAR_023526, DCAR_023528, DCAR_023537, DCAR_023575, DCAR_023576, DCAR_023586, DCAR_023593, DCAR_023607, DCAR_023611,
DCAR_023615, DCAR_023618, DCAR_023619, DCAR_023621, DCAR_023628, DCAR_023632, DCAR_023634, DCAR_023639, DCAR_023640, DCAR_023641, DCAR_023646, DCAR_023653, DCAR_023655, DCAR_023660, DCAR_023662, DCAR_023667, DCAR_023670, DCAR_023680, DCAR_023686, DCAR_023693, DCAR_023708, DCAR_023738, DCAR_023804, DCAR_023806, DCAR_023824,
DCAR_023842, DCAR_023850, DCAR_023863, DCAR_023870, DCAR_023872, DCAR_023882, DCAR_023890, DCAR_023901, DCAR_023908, DCAR_023912, DCAR_023927, DCAR_023929, DCAR_023939, DCAR_023943, DCAR_023945, DCAR_023948, DCAR_023956, DCAR_023962, DCAR_023985, DCAR_023992, DCAR_023994, DCAR_023995, DCAR_023996, DCAR_023998, DCAR_023999,
DCAR_024021, DCAR_024065, DCAR_024070, DCAR_024077, DCAR_024101, DCAR_024126, DCAR_024143, DCAR_024150, DCAR_024151, DCAR_024152, DCAR_024154, DCAR_024174, DCAR_024189, DCAR_024199, DCAR_024219, DCAR_024222, DCAR_024244, DCAR_024245, DCAR_024255, DCAR_024282, DCAR_024286, DCAR_024301, DCAR_024303, DCAR_024340, DCAR_024362,
DCAR_024364, DCAR_024371, DCAR_024375, DCAR_024404, DCAR_024416, DCAR_024421, DCAR_024443, DCAR_024463, DCAR_024465, DCAR_024471, DCAR_024510, DCAR_024513, DCAR_024531, DCAR_024537, DCAR_024542, DCAR_024545, DCAR_024546, DCAR_024558, DCAR_024564, DCAR_024574, DCAR_024584, DCAR_024605, DCAR_024606, DCAR_024610, DCAR_024613,
DCAR_024614, DCAR_024639, DCAR_024640, DCAR_024644, DCAR_024660, DCAR_024669, DCAR_024672, DCAR_024716, DCAR_024719, DCAR_024730, DCAR_024755, DCAR_024769, DCAR_024795, DCAR_024823, DCAR_024827, DCAR_024830, DCAR_024834, DCAR_024836, DCAR_024844, DCAR_024846, DCAR_024856, DCAR_024888, DCAR_024895, DCAR_024898, DCAR_024903,
DCAR_024906, DCAR_024912, DCAR_024924, DCAR_024933, DCAR_024944, DCAR_024949, DCAR_024959, DCAR_024991, DCAR_025001, DCAR_025006, DCAR_025018, DCAR_025029, DCAR_025032, DCAR_025034, DCAR_025046, DCAR_025061, DCAR_025090, DCAR_025091, DCAR_025092, DCAR_025093, DCAR_025102, DCAR_025112, DCAR_025138, DCAR_025139, DCAR_025143,
DCAR_025145, DCAR_025165, DCAR_025198, DCAR_025202, DCAR_025210, DCAR_025214, DCAR_025218, DCAR_025229, DCAR_025236, DCAR_025255, DCAR_025260, DCAR_025266, DCAR_025280, DCAR_025281, DCAR_025300, DCAR_025306, DCAR_025315, DCAR_025321, DCAR_025327, DCAR_025328, DCAR_025332, DCAR_025348, DCAR_025352, DCAR_025355, DCAR_025375,
DCAR_025380, DCAR_025396, DCAR_025405, DCAR_025412, DCAR_025413, DCAR_025416, DCAR_025418, DCAR_025419, DCAR_025422, DCAR_025450, DCAR_025462, DCAR_025474, DCAR_025477, DCAR_025482, DCAR_025500, DCAR_025504, DCAR_025506, DCAR_025515, DCAR_025519, DCAR_025532, DCAR_025535, DCAR_025540, DCAR_025560, DCAR_025567, DCAR_025576,
DCAR_025614, DCAR_025621, DCAR_025636, DCAR_025639, DCAR_025645, DCAR_025646, DCAR_025647, DCAR_025653, DCAR_025665, DCAR_025672, DCAR_025674, DCAR_025687, DCAR_025703, DCAR_025710, DCAR_025712, DCAR_025734, DCAR_025744, DCAR_025752, DCAR_025756, DCAR_025757, DCAR_025760, DCAR_025768, DCAR_025770, DCAR_025779, DCAR_025781,
DCAR_025790, DCAR_025799, DCAR_025813, DCAR_025814, DCAR_025816, DCAR_025818, DCAR_025819, DCAR_025831, DCAR_025832, DCAR_025839, DCAR_025849, DCAR_025863, DCAR_025869, DCAR_025872, DCAR_025877, DCAR_025893, DCAR_025900, DCAR_025902, DCAR_025906, DCAR_025928, DCAR_025944, DCAR_025949, DCAR_025950, DCAR_025956, DCAR_025958,
DCAR_025976, DCAR_025978, DCAR_025983, DCAR_025984, DCAR_026001, DCAR_026009, DCAR_026031, DCAR_026032, DCAR_026033, DCAR_026038, DCAR_026041, DCAR_026048, DCAR_026051, DCAR_026072, DCAR_026082, DCAR_026083, DCAR_026086, DCAR_026095, DCAR_026096, DCAR_026123, DCAR_026129, DCAR_026132, DCAR_026153, DCAR_026166, DCAR_026167,
DCAR_026168, DCAR_026209, DCAR_026214, DCAR_026221, DCAR_026226, DCAR_026234, DCAR_026257, DCAR_026258, DCAR_026280, DCAR_026290, DCAR_026291, DCAR_026293, DCAR_026319, DCAR_026330, DCAR_026336, DCAR_026350, DCAR_026354, DCAR_026360, DCAR_026365, DCAR_026372, DCAR_026374, DCAR_026375, DCAR_026378, DCAR_026380, DCAR_026387,
DCAR_026395, DCAR_026401, DCAR_026405, DCAR_026417, DCAR_026418, DCAR_026420, DCAR_026421, DCAR_026429, DCAR_026440, DCAR_026442, DCAR_026447, DCAR_026449, DCAR_026454, DCAR_026456, DCAR_026460, DCAR_026477, DCAR_026478, DCAR_026480, DCAR_026485, DCAR_026495, DCAR_026499, DCAR_026501, DCAR_026504, DCAR_026506, DCAR_026516,
DCAR_026525, DCAR_026540, DCAR_026544, DCAR_026545, DCAR_026549, DCAR_026550, DCAR_026566, DCAR_026568, DCAR_026569, DCAR_026589, DCAR_026595, DCAR_026602, DCAR_026603, DCAR_026620, DCAR_026625, DCAR_026627, DCAR_026633, DCAR_026635, DCAR_026657, DCAR_026668, DCAR_026669, DCAR_026679, DCAR_026701, DCAR_026714, DCAR_026720,
DCAR_026727, DCAR_026748, DCAR_026750, DCAR_026752, DCAR_026760, DCAR_026770, DCAR_026786, DCAR_026796, DCAR_026804, DCAR_026805, DCAR_026818, DCAR_026842, DCAR_026851, DCAR_026860, DCAR_026867, DCAR_026873, DCAR_026883, DCAR_026886, DCAR_026898, DCAR_026904, DCAR_026922, DCAR_026942, DCAR_026958, DCAR_026964, DCAR_026967,
DCAR_026971, DCAR_026975, DCAR_026976, DCAR_026978, DCAR_026980, DCAR_026989, DCAR_026991, DCAR_027025, DCAR_027038, DCAR_027039, DCAR_027047, DCAR_027054, DCAR_027075, DCAR_027076, DCAR_027082, DCAR_027088, DCAR_027090, DCAR_027091, DCAR_027092, DCAR_027095, DCAR_027110, DCAR_027118, DCAR_027126, DCAR_027165, DCAR_027174,
DCAR_027184, DCAR_027185, DCAR_027186, DCAR_027188, DCAR_027200, DCAR_027225, DCAR_027227, DCAR_027245, DCAR_027247, DCAR_027259, DCAR_027262, DCAR_027267, DCAR_027305, DCAR_027311, DCAR_027315, DCAR_027340, DCAR_027354, DCAR_027363, DCAR_027364, DCAR_027373, DCAR_027383, DCAR_027398, DCAR_027405, DCAR_027412, DCAR_027428,
DCAR_027434, DCAR_027453, DCAR_027454, DCAR_027457, DCAR_027458, DCAR_027461, DCAR_027462, DCAR_027474, DCAR_027495, DCAR_027496, DCAR_027511, DCAR_027512, DCAR_027515, DCAR_027523, DCAR_027529, DCAR_027539, DCAR_027540, DCAR_027571, DCAR_027590, DCAR_027593, DCAR_027601, DCAR_027618, DCAR_027620, DCAR_027633, DCAR_027660,
DCAR_027661, DCAR_027667, DCAR_027678, DCAR_027686, DCAR_027695, DCAR_027696, DCAR_027699, DCAR_027702, DCAR_027703, DCAR_027719, DCAR_027725, DCAR_027748, DCAR_027762, DCAR_027768, DCAR_027773, DCAR_027774, DCAR_027779, DCAR_027795, DCAR_027801, DCAR_027814, DCAR_027833, DCAR_027859, DCAR_027866, DCAR_027870, DCAR_027874,
DCAR_027888, DCAR_027895, DCAR_027898, DCAR_027901, DCAR_027927, DCAR_027928, DCAR_027968, DCAR_027974, DCAR_027987, DCAR_028004, DCAR_028006, DCAR_028012, DCAR_028022, DCAR_028025, DCAR_028041, DCAR_028044, DCAR_028046, DCAR_028047, DCAR_028054, DCAR_028064, DCAR_028068, DCAR_028075, DCAR_028089, DCAR_028090, DCAR_028097,
DCAR_028102, DCAR_028109, DCAR_028114, DCAR_028125, DCAR_028164, DCAR_028166, DCAR_028167, DCAR_028172, DCAR_028178, DCAR_028197, DCAR_028203, DCAR_028210, DCAR_028222, DCAR_028225, DCAR_028228, DCAR_028237, DCAR_028249, DCAR_028276, DCAR_028317, DCAR_028323, DCAR_028348, DCAR_028368, DCAR_028376, DCAR_028377, DCAR_028385,
DCAR_028413, DCAR_028415, DCAR_028425, DCAR_028442, DCAR_028446, DCAR_028448, DCAR_028451, DCAR_028455, DCAR_028460, DCAR_028477, DCAR_028498, DCAR_028537, DCAR_028539, DCAR_028566, DCAR_028568, DCAR_028583, DCAR_028602, DCAR_028621, DCAR_028631, DCAR_028650, DCAR_028655, DCAR_028657, DCAR_028662, DCAR_028685, DCAR_028687,
DCAR_028689, DCAR_028695, DCAR_028696, DCAR_028697, DCAR_028701, DCAR_028710, DCAR_028715, DCAR_028718, DCAR_028725, DCAR_028737, DCAR_028738, DCAR_028741, DCAR_028746, DCAR_028747, DCAR_028755, DCAR_028774, DCAR_028777, DCAR_028782, DCAR_028785, DCAR_028794, DCAR_028830, DCAR_028840, DCAR_028844, DCAR_028862, DCAR_028865,
DCAR_028881, DCAR_028889, DCAR_028890, DCAR_028892, DCAR_028896, DCAR_028898, DCAR_028900, DCAR_028901, DCAR_028903, DCAR_028905, DCAR_028910, DCAR_028915, DCAR_028918, DCAR_028927, DCAR_028928, DCAR_028933, DCAR_028938, DCAR_028944, DCAR_028970, DCAR_028972, DCAR_028980, DCAR_028992, DCAR_028996, DCAR_029004, DCAR_029007,
DCAR_029025, DCAR_029026, DCAR_029033, DCAR_029040, DCAR_029049, DCAR_029050, DCAR_029052, DCAR_029058, DCAR_029075, DCAR_029076, DCAR_029091, DCAR_029094, DCAR_029098, DCAR_029120, DCAR_029123, DCAR_029170, DCAR_029174, DCAR_029203, DCAR_029205, DCAR_029218, DCAR_029230, DCAR_029237, DCAR_029243, DCAR_029248, DCAR_029259,
DCAR_029262, DCAR_029282, DCAR_029289, DCAR_029293, DCAR_029340, DCAR_029342, DCAR_029367, DCAR_029387, DCAR_029393, DCAR_029396, DCAR_029410, DCAR_029414, DCAR_029425, DCAR_029427, DCAR_029433, DCAR_029447, DCAR_029449, DCAR_029460, DCAR_029469, DCAR_029471, DCAR_029476, DCAR_029478, DCAR_029500, DCAR_029504, DCAR_029511,
DCAR_029542, DCAR_029553, DCAR_029570, DCAR_029572, DCAR_029590, DCAR_029596, DCAR_029638, DCAR_029639, DCAR_029659, DCAR_029663, DCAR_029670, DCAR_029676, DCAR_029678, DCAR_029692, DCAR_029705, DCAR_029727, DCAR_029732, DCAR_029733, DCAR_029745, DCAR_029747, DCAR_029770, DCAR_029789, DCAR_029802, DCAR_029807, DCAR_029808,
DCAR_029810, DCAR_029862, DCAR_029864, DCAR_029881, DCAR_029887, DCAR_029891, DCAR_029893, DCAR_029894, DCAR_029917, DCAR_029934, DCAR_029941, DCAR_029950, DCAR_029951, DCAR_029953, DCAR_029955, DCAR_029956, DCAR_029969, DCAR_029982, DCAR_029983, DCAR_030017, DCAR_030039, DCAR_030040, DCAR_030053, DCAR_030065, DCAR_030069,
DCAR_030070, DCAR_030079, DCAR_030084, DCAR_030092, DCAR_030104, DCAR_030123, DCAR_030124, DCAR_030134, DCAR_030148, DCAR_030150, DCAR_030156, DCAR_030158, DCAR_030162, DCAR_030183, DCAR_030188, DCAR_030214, DCAR_030215, DCAR_030217, DCAR_030228, DCAR_030236, DCAR_030251, DCAR_030258, DCAR_030270, DCAR_030277, DCAR_030310,
DCAR_030319, DCAR_030337, DCAR_030351, DCAR_030367, DCAR_030382, DCAR_030387, DCAR_030415, DCAR_030418, DCAR_030423, DCAR_030457, DCAR_030485, DCAR_030488, DCAR_030489, DCAR_030504, DCAR_030510, DCAR_030513, DCAR_030516, DCAR_030521, DCAR_030529, DCAR_030531, DCAR_030534, DCAR_030541, DCAR_030547, DCAR_030548, DCAR_030566,
DCAR_030570, DCAR_030572, DCAR_030585, DCAR_030588, DCAR_030589, DCAR_030602, DCAR_030643, DCAR_030670, DCAR_030686, DCAR_030697, DCAR_030702, DCAR_030705, DCAR_030719, DCAR_030739, DCAR_030749, DCAR_030758, DCAR_030763, DCAR_030772, DCAR_030780, DCAR_030786, DCAR_030797, DCAR_030798, DCAR_030816, DCAR_030822, DCAR_030823,
DCAR_030826, DCAR_030851, DCAR_030853, DCAR_030867, DCAR_030870, DCAR_030888, DCAR_030894, DCAR_030904, DCAR_030911, DCAR_030935, DCAR_030959, DCAR_030968, DCAR_030972, DCAR_030993, DCAR_031011, DCAR_031055, DCAR_031056, DCAR_031076, DCAR_031099, DCAR_031101, DCAR_031107, DCAR_031111, DCAR_031112, DCAR_031114, DCAR_031151,
DCAR_031153, DCAR_031170, DCAR_031175, DCAR_031179, DCAR_031182, DCAR_031184, DCAR_031190, DCAR_031194, DCAR_031200, DCAR_031218, DCAR_031229, DCAR_031233, DCAR_031245, DCAR_031249, DCAR_031250, DCAR_031253, DCAR_031264, DCAR_031297, DCAR_031301, DCAR_031315, DCAR_031328, DCAR_031379, DCAR_031420, DCAR_031429, DCAR_031445,
DCAR_031451, DCAR_031456, DCAR_031470, DCAR_031478, DCAR_031494, DCAR_031497, DCAR_031509, DCAR_031511, DCAR_031549, DCAR_031570, DCAR_031573, DCAR_031578, DCAR_031579, DCAR_031580, DCAR_031583, DCAR_031589, DCAR_031590, DCAR_031597, DCAR_031604, DCAR_031641, DCAR_031657, DCAR_031665, DCAR_031674, DCAR_031680, DCAR_031681,
DCAR_031694, DCAR_031700, DCAR_031739, DCAR_031741, DCAR_031749, DCAR_031750, DCAR_031752, DCAR_031791, DCAR_031798, DCAR_031809, DCAR_031813, DCAR_031818, DCAR_031821, DCAR_031832, DCAR_031861, DCAR_031873, DCAR_031875, DCAR_031879, DCAR_031887, DCAR_031894, DCAR_031898, DCAR_031928, DCAR_031970, DCAR_031989, DCAR_031993,
DCAR_031994, DCAR_031995, DCAR_032037, DCAR_032041, DCAR_032042, DCAR_032060, DCAR_032092, DCAR_032096, DCAR_032117, DCAR_032128, DCAR_032133, DCAR_032135, DCAR_032138, DCAR_032139, DCAR_032144, DCAR_032145, DCAR_032146, DCAR_032153, DCAR_032164, DCAR_032174, DCAR_032179, DCAR_032183, DCAR_032185, DCAR_032186, DCAR_032187,
DCAR_032208, DCAR_032214, DCAR_032220, DCAR_032224, DCAR_032248, DCAR_032258, DCAR_032274, DCAR_032279, DCAR_032289, DCAR_032319, DCAR_032320, DCAR_032323, DCAR_032349, DCAR_032355, DCAR_032371, DCAR_032382, DCAR_032392, DCAR_032426, DCAR_032439, DCAR_032449, DCAR_032474, DCAR_032483, DCAR_032551

Regulon: DCAR_016033 targets
